Arachidonic acid metabolism - Breviolum minutum Mf 1.05b.01 (Symbiodinium minutum Mf 1.05b.01)
KEGG pathway smin00590
Organism: Breviolum minutum Mf 1.05b.01 (Symbiodinium minutum Mf 1.05b.01) (Eukaryotes > Eukaryota > Sar > Alveolata)
Derived from the reference map by orthology, which does not show that the pathway is active here.
Class: Metabolism > Lipid metabolism

Reactions
  Phosphatidylcholine <=> Arachidonate. Phosphatidylcholine + H2O <=> 1-Acyl-sn-glycero-3-phosphocholine + Arachidonate (R01317, EC 3.1.1.4). Catalysed by secretory phospholipase A2: symbB.v1.2.027284.t1 (v1.2.027284.t1); TAG lipase / steryl ester hydrolase / phospholipase A2 / LPA acyltransferase: symbB.v1.2.037542.t1 (v1.2.037542.t1), symbB.v1.2.016398.t1 (v1.2.016398.t1).
  Prostaglandin H2 <=> Prostaglandin E2 (R02265, EC 5.3.99.3). Catalysed by microsomal prostaglandin-E synthase 2: symbB.v1.2.040178.t1 (v1.2.040178.t1); cytosolic prostaglandin-E synthase: symbB.v1.2.021517.t1 (v1.2.021517.t1).
  Prostaglandin E2 => Prostaglandin F2alpha. Prostaglandin F2alpha + NADP+ <=> Prostaglandin E2 + NADPH + H+ (R02581, EC 1.1.1.184, 1.1.1.189). Catalysed by carbonyl reductase 1: symbB.v1.2.027692.t1 (v1.2.027692.t1), symbB.v1.2.038435.t1 (v1.2.038435.t1), symbB.v1.2.012697.t1 (v1.2.012697.t1).
  Prostaglandin H2 <=> Prostaglandin D2 (R02266, EC 5.3.99.2). Catalysed by prostaglandin-H2 D-isomerase / glutathione transferase: symbB.v1.2.003070.t1 (v1.2.003070.t1), symbB.v1.2.017551.t1 (v1.2.017551.t1), symbB.v1.2.017577.t1 (v1.2.017577.t1), symbB.v1.2.014814.t1 (v1.2.014814.t1), symbB.v1.2.014815.t1 (v1.2.014815.t1), symbB.v1.2.000995.t1 (v1.2.000995.t1).
  Leukotriene A4 => Leukotriene B4. Leukotriene A4 + H2O <=> Leukotriene B4 (R03057, EC 3.3.2.6). Catalysed by leukotriene-A4 hydrolase: symbB.v1.2.026725.t1 (v1.2.026725.t1), symbB.v1.2.020407.t1 (v1.2.020407.t1).
